Organism: Catellatospora coxensis. Proteins placed by automatic annotation (unreviewed entries).

Member: coproporphyrinogen III oxidase (coproporphyrin-forming) (EC 1.3.3.15). Genes: hemY (Cco03nite_29860, A0A8J3P6W3)
  coproporphyrinogen III + 3 O2 = coproporphyrin III + 3 H2O2 [RHEA:43436]
Member: coproporphyrin ferrochelatase (EC 4.99.1.9). Genes: hemH (Cco03nite_49250, A0A8J3KW84)
  Fe-coproporphyrin III + 2 H(+) = coproporphyrin III + Fe(2+) [RHEA:49572]

Pathway: protoheme biosynthesis (porphyrin-containing compound metabolism) in Catellatospora coxensis.
